Organism: Saccharum spontaneum
Source: MapMan bin assignment (PLAZA 5.0)

Genes assigned to this bin (1):
- Sspon.03G0032500-1B

MapMan bin: Protein modification > acetylation > NatA N-terminal acetylase complex > auxiliary component NAA15
Identifier: 18.2.1.2
Parent bin: Protein modification > acetylation > NatA N-terminal acetylase complex
